Pectin degradation in Niabella soli DSM 19437

Class: Glycan metabolism. Proteins placed by automatic annotation (unreviewed entries).

Sub-pathway: 2-dehydro-3-deoxy-D-gluconate from pectin
Step 1 of 5: pectinesterase (EC 3.1.1.11). Genes: NIASO_18695 (W0F0X6), NIASO_18690 (W0F5Q3)
  [(1->4)-alpha-D-galacturonosyl methyl ester](n) + n H2O = [(1->4)-alpha-D-galacturonosyl](n) + n methanol + n H(+) [RHEA:22380]
Step 4 of 5: 5-dehydro-4-deoxy-D-glucuronate isomerase (EC 5.3.1.17). Genes: kduI (NIASO_18735, W0F0W1)
  5-dehydro-4-deoxy-D-glucuronate = 3-deoxy-D-glycero-2,5-hexodiulosonate [RHEA:23896]
